L-methionine biosynthesis via de novo pathway in Marinomonas ushuaiensis DSM 15871

Class: Amino-acid biosynthesis. Proteins placed by automatic annotation (unreviewed entries).

Sub-pathway: L-homoserine from L-aspartate
Step 1 of 3: aspartate kinase (EC 2.7.2.4). Genes: MUS1_04615 (X7E2D4)
  L-aspartate + ATP = 4-phospho-L-aspartate + ADP [RHEA:23776]
Step 2 of 3: aspartate-semialdehyde dehydrogenase (EC 1.2.1.11). Genes: asd (MUS1_07245, X7E6Z3)
  L-aspartate 4-semialdehyde + phosphate + NADP(+) = 4-phospho-L-aspartate + NADPH + H(+) [RHEA:24284]
Step 3 of 3: homoserine dehydrogenase (EC 1.1.1.3). Genes: MUS1_03640 (X7E2G6)
  L-homoserine + NAD(+) = L-aspartate 4-semialdehyde + NADH + H(+) [RHEA:15757]

Sub-pathway: L-methionine from L-homocysteine (MetH route)
Step 1 of 1: methionine synthase (EC 2.1.1.13). Genes: metH (MUS1_06860, X7E2Z4)
  (6S)-5-methyl-5,6,7,8-tetrahydrofolate + L-homocysteine = (6S)-5,6,7,8-tetrahydrofolate + L-methionine [RHEA:11172]

Sub-pathway: O-succinyl-L-homoserine from L-homoserine
Step 1 of 1: homoserine O-succinyltransferase (EC 2.3.1.46). Genes: metX (MUS1_00145, X7EA21)
  L-homoserine + succinyl-CoA = O-succinyl-L-homoserine + CoA [RHEA:22008]
